One subsystem of EMBL GEMs Thiomicrospira aerophila AL3, a genome-scale metabolic model of Thiomicrospira aerophila AL3: 91 reactions and 26 genes.
The model file names no subsystems; reactions are grouped by the subsystem or pathway that their identifiers have in BiGG, VMH, KEGG or MetaCyc, so a group may be only a fragment of its pathway.

1. 1,2 diacylglycerol transport via flipping (periplasm to cytoplasm, n-C18:1)
   1,2-Diacyl-sn-glycerol (dioctadec-11-enoyl, n-C18:1) [periplasm] → 1,2-Diacyl-sn-glycerol (dioctadec-11-enoyl, n-C18:1) [cytosol]

2. 2-Acyl-sn-glycero-3-phosphoethanolamine (n-C14:0) transporter via facilitated diffusion (periplasm)
   2-Acyl-sn-glycero-3-phosphoethanolamine (n-C14:0) [periplasm] → 2-Acyl-sn-glycero-3-phosphoethanolamine (n-C14:0) [cytosol]

3. 2-Acyl-sn-glycero-3-phosphoethanolamine (n-C14:1) transporter via facilitated diffusion (periplasm)
   2-Acyl-sn-glycero-3-phosphoethanolamine (n-C14:1) [periplasm] → 2-Acyl-sn-glycero-3-phosphoethanolamine (n-C14:1) [cytosol]

4. 2-Acyl-sn-glycero-3-phosphoethanolamine (n-C16:1) transporter via facilitated diffusion (periplasm)
   2-Acyl-sn-glycero-3-phosphoethanolamine (n-C16:1) [periplasm] → 2-Acyl-sn-glycero-3-phosphoethanolamine (n-C16:1) [cytosol]

5. 2-Acyl-sn-glycero-3-phosphoglycerol (n-C14:0) transporter via facilitated diffusion (periplasm)
   2-Acyl-sn-glycero-3-phosphoglycerol (n-C14:0) [periplasm] → 2-Acyl-sn-glycero-3-phosphoglycerol (n-C14:0) [cytosol]

6. 2-Acyl-sn-glycero-3-phosphoglycerol (n-C14:1) transporter via facilitated diffusion (periplasm)
   2-Acyl-sn-glycero-3-phosphoglycerol (n-C14:1) [periplasm] → 2-Acyl-sn-glycero-3-phosphoglycerol (n-C14:1) [cytosol]

7. 2-Acyl-sn-glycero-3-phosphoglycerol (n-C16:0) transporter via facilitated diffusion (periplasm)
   2-Acyl-sn-glycero-3-phosphoglycerol (n-C16:0) [periplasm] → 2-Acyl-sn-glycero-3-phosphoglycerol (n-C16:0) [cytosol]

8. 2-Acyl-sn-glycero-3-phosphoglycerol (n-C18:0) transporter via facilitated diffusion (periplasm)
   2-Acyl-sn-glycero-3-phosphoglycerol (n-C18:0) [periplasm] → 2-Acyl-sn-glycero-3-phosphoglycerol (n-C18:0) [cytosol]

9. 2-Acyl-sn-glycero-3-phosphoglycerol (n-C18:1) transporter via facilitated diffusion (periplasm)
   2-Acyl-sn-glycero-3-phosphoglycerol (n-C18:1) [periplasm] → 2-Acyl-sn-glycero-3-phosphoglycerol (n-C18:1) [cytosol]

10. D Glycerate 2 phosphate phosphate antiporter periplasm
   Phosphate [cytosol] + D-Glycerate 2-phosphate [periplasm] → D-Glycerate 2-phosphate [cytosol] + Phosphate [periplasm]

11. H+/Isovalerate symport (periplasm)
   H+ [periplasm] + 3-Methylbutanoic acid [periplasm] → H+ [cytosol] + 3-Methylbutanoic acid [cytosol]
   Genes: WP_006459040.1

12. Na+/Isovalerate symport (periplasm)
   Sodium [periplasm] + 3-Methylbutanoic acid [periplasm] → Sodium [cytosol] + 3-Methylbutanoic acid [cytosol]
   Genes: WP_006459040.1

13. 3 Phospho D glycerate phosphate antiporter periplasm
   Phosphate [cytosol] + 3-Phospho-D-glycerate [periplasm] → 3-Phospho-D-glycerate [cytosol] + Phosphate [periplasm]

14. 4 hydroxyphenylacetate transport in via proton symport periplasm
   H+ [periplasm] + 4-Hydroxyphenylacetate [periplasm] → H+ [cytosol] + 4-Hydroxyphenylacetate [cytosol]

15. 4-hydroxy-L-threonine transport
   H+ [periplasm] + 4-Hydroxy-L-threonine [periplasm] ⇌ 4-Hydroxy-L-threonine [cytosol] + H+ [cytosol]

16. Cisaconitate transport periplasm
   Cis-Aconitate [periplasm] → Cis-Aconitate [cytosol]

17. Acetate reversible transport via proton symport (periplasm)
   Acetate [periplasm] + H+ [periplasm] ⇌ Acetate [cytosol] + H+ [cytosol]
   Genes: WP_006459040.1

18. Na+/Acetate symport (periplasm)
   Acetate [periplasm] + Sodium [periplasm] ⇌ Acetate [cytosol] + Sodium [cytosol]
   Genes: WP_006459040.1

19. L-aspartate transport in via proton symport (periplasm)
   L-Aspartate [periplasm] + H+ [periplasm] → L-Aspartate [cytosol] + H+ [cytosol]
   Genes: WP_006460414.1

20. Butanol transport via proton symport (periplasm)
   H+ [periplasm] + Butanol [periplasm] ⇌ H+ [cytosol] + Butanol [cytosol]

21. Butyrate transport via proton symport, reversible (periplasm)
   Butyrate (n-C4:0) [periplasm] + H+ [periplasm] ⇌ Butyrate (n-C4:0) [cytosol] + H+ [cytosol]
   Genes: WP_006459040.1

22. Butyrate transport via sodium symport (periplasm)
   Butyrate (n-C4:0) [periplasm] + Sodium [periplasm] → Butyrate (n-C4:0) [cytosol] + Sodium [cytosol]
   Genes: WP_006459040.1

23. Calcium transport via ABC system (periplasm), EC 3.6.3.8
   ATP [cytosol] + H2O [cytosol] + Calcium [periplasm] → ADP [cytosol] + Calcium [cytosol] + H+ [cytosol] + Phosphate [cytosol]
   Genes: WP_006459269.1

24. L-Cysteinylglycine (Cys-Gly) transport via ABC system (periplasm)
   ATP [cytosol] + H2O [cytosol] + Cys-Gly [periplasm] → ADP [cytosol] + Cys-Gly [cytosol] + H+ [cytosol] + Phosphate [cytosol]

25. Choline transport via proton symport (periplasm)
   Choline [periplasm] + H+ [periplasm] → Choline [cytosol] + H+ [cytosol]
   Genes: WP_006459553.1

26. CO2 transporter via diffusion (periplasm)
   CO2 [periplasm] ⇌ CO2 [cytosol]
   Genes: none (spontaneous)

27. D-alanine transport in via proton symport (periplasm)
   D-Alanine [periplasm] + H+ [periplasm] → D-Alanine [cytosol] + H+ [cytosol]

28. Deoxy D ribose transport via proton symport periplasm
   H+ [periplasm] + Deoxyribose [periplasm] ⇌ H+ [cytosol] + Deoxyribose [cytosol]

29. 1-deoxy-d-xyluose transport
   H+ [periplasm] + 1-deoxy-D-xylulose [periplasm] → 1-deoxy-D-xylulose [cytosol] + H+ [cytosol]

30. Ethanol reversible transport via diffusion (periplasm)
   Ethanol [periplasm] ⇌ Ethanol [cytosol]
   Genes: none (spontaneous)

31. Iron (II) transport via ABC system (GTP) (periplasm)
   GTP [cytosol] + H2O [cytosol] + Fe2+ [periplasm] → Fe2+ [cytosol] + GDP [cytosol] + H+ [cytosol] + Phosphate [cytosol]
   Genes: WP_006460930.1

32. Iron (III) transport via ABC system (GTP) (periplasm)
   GTP [cytosol] + H2O [cytosol] + Fe3+ [periplasm] → Fe3+ [cytosol] + GDP [cytosol] + H+ [cytosol] + Phosphate [cytosol]
   Genes: WP_006460930.1

33. Formamide transport
   Formamide [cytosol] ⇌ Formamide [periplasm]

34. D-glucuronate transport via proton symport, reversible (periplasm)
   D-Glucuronate [periplasm] + H+ [periplasm] ⇌ D-Glucuronate [cytosol] + H+ [cytosol]

35. L-glutamate transport via proton symport, reversible (periplasm)
   L-Glutamate [periplasm] + H+ [periplasm] ⇌ L-Glutamate [cytosol] + H+ [cytosol]
   Genes: WP_006460414.1

36. Glycerol-3-phosphate : phosphate antiporter (periplasm)
   Phosphate [cytosol] + Glycerol 3-phosphate [periplasm] → Glycerol 3-phosphate [cytosol] + Phosphate [periplasm]

37. Glycolate transport via proton symport, reversible (periplasm)
   Glycolate [periplasm] + H+ [periplasm] ⇌ Glycolate [cytosol] + H+ [cytosol]
   Genes: WP_006460771.1

38. Glycolate transport via sodium symport (periplasm)
   Glycolate [periplasm] + Sodium [periplasm] → Glycolate [cytosol] + Sodium [cytosol]
   Genes: WP_006459040.1

39. Glycerol transport via channel (periplasm)
   Glycerol [cytosol] ⇌ Glycerol [periplasm]
   Genes: none (spontaneous)

40. H2O transport via diffusion (periplasm)
   H2O [periplasm] ⇌ H2O [cytosol]
   Genes: none (spontaneous)

41. ICITt kt
   H+ [periplasm] + Isocitrate [periplasm] ⇌ H+ [cytosol] + Isocitrate [cytosol]

42. KDO(2)-lipid IV A transport via ABC system (periplasm)
   ATP [cytosol] + H2O [cytosol] + KDO(2)-lipid IV(A) [cytosol] → ADP [cytosol] + H+ [cytosol] + Phosphate [cytosol] + KDO(2)-lipid IV(A) [periplasm]
   Genes: WP_006459128.1 or WP_006459316.1

43. L-lactate reversible transport via proton symport (periplasm)
   H+ [periplasm] + L-Lactate [periplasm] ⇌ H+ [cytosol] + L-Lactate [cytosol]
   Genes: WP_006460771.1

44. Methanol reversible transport via diffusion (periplasm)
   Methanol [periplasm] ⇌ Methanol [cytosol]
   Genes: none (spontaneous)

45. Methanesulfonate transport via ABC system (periplasm)
   ATP [cytosol] + H2O [cytosol] + Methanesulfonate [periplasm] → ADP [cytosol] + H+ [cytosol] + Methanesulfonate [cytosol] + Phosphate [cytosol]
   Genes: WP_006461076.1 and WP_006461077.1 and WP_006461078.1

46. Nitrate transport via ABC system (periplasm), EC 3.6.3.26
   ATP [cytosol] + H2O [cytosol] + Nitrate [periplasm] → ADP [cytosol] + H+ [cytosol] + Nitrate [cytosol] + Phosphate [cytosol]
   Genes: WP_006459581.1 and WP_006460314.1 and WP_006460316.1

47. Oxaloacetate transport via proton symport 2 H  periplasm
   2 H+ [periplasm] + Oxaloacetate [periplasm] → 2 H+ [cytosol] + Oxaloacetate [cytosol]

48. Oxalate:Formate antiporter (periplasm)
   Formate [cytosol] + Oxalate [periplasm] ⇌ Oxalate [cytosol] + Formate [periplasm]

49. Phosphatidate transport via ABC system (n-C12:0, periplasm)
   ATP [cytosol] + H2O [cytosol] + 1,2-didodecanoyl-sn-glycerol 3-phosphate [cytosol] → ADP [cytosol] + H+ [cytosol] + Phosphate [cytosol] + 1,2-didodecanoyl-sn-glycerol 3-phosphate [periplasm]
   Genes: WP_006459128.1 or WP_006459316.1

50. Phosphatidate transport via ABC system (n-C14:0, periplasm)
   ATP [cytosol] + H2O [cytosol] + 1,2-ditetradecanoyl-sn-glycerol 3-phosphate [cytosol] → ADP [cytosol] + H+ [cytosol] + Phosphate [cytosol] + 1,2-ditetradecanoyl-sn-glycerol 3-phosphate [periplasm]
   Genes: WP_006459128.1 or WP_006459316.1

51. Phosphatidate transport via ABC system (n-C14:1, periplasm)
   ATP [cytosol] + H2O [cytosol] + 1,2-ditetradec-7-enoyl-sn-glycerol 3-phosphate [cytosol] → ADP [cytosol] + H+ [cytosol] + Phosphate [cytosol] + 1,2-ditetradec-7-enoyl-sn-glycerol 3-phosphate [periplasm]
   Genes: WP_006459128.1 or WP_006459316.1

52. Phosphatidate transport via ABC system (n-C16:0, periplasm)
   ATP [cytosol] + H2O [cytosol] + 1,2-dihexadecanoyl-sn-glycerol 3-phosphate [cytosol] → ADP [cytosol] + H+ [cytosol] + Phosphate [cytosol] + 1,2-dihexadecanoyl-sn-glycerol 3-phosphate [periplasm]
   Genes: WP_006459128.1 or WP_006459316.1

53. Phosphatidate transport via ABC system (n-C16:1, periplasm)
   ATP [cytosol] + H2O [cytosol] + 1,2-dihexadec-9-enoyl-sn-glycerol 3-phosphate [cytosol] → ADP [cytosol] + H+ [cytosol] + Phosphate [cytosol] + 1,2-dihexadec-9-enoyl-sn-glycerol 3-phosphate [periplasm]
   Genes: WP_006459128.1 or WP_006459316.1

54. Phosphatidate transport via ABC system (n-C18:0, periplasm)
   ATP [cytosol] + H2O [cytosol] + 1,2-dioctadecanoyl-sn-glycerol 3-phosphate [cytosol] → ADP [cytosol] + H+ [cytosol] + Phosphate [cytosol] + 1,2-dioctadecanoyl-sn-glycerol 3-phosphate [periplasm]
   Genes: WP_006459128.1 or WP_006459316.1

55. Phosphatidate transport via ABC system (n-C18:1, periplasm)
   ATP [cytosol] + H2O [cytosol] + 1,2-dioctadec-11-enoyl-sn-glycerol 3-phosphate [cytosol] → ADP [cytosol] + H+ [cytosol] + Phosphate [cytosol] + 1,2-dioctadec-11-enoyl-sn-glycerol 3-phosphate [periplasm]
   Genes: WP_006459128.1 or WP_006459316.1

56. Phenylacetic acid transport via sodium symport MSF
   Sodium [periplasm] + Phenylacetic acid [periplasm] ⇌ Sodium [cytosol] + Phenylacetic acid [cytosol]

57. Phosphatidylethanolamine transport via ABC system (n-C12:0, periplasm)
   ATP [cytosol] + H2O [cytosol] + Phosphatidylethanolamine (didodecanoyl, n-C12:0) [cytosol] → ADP [cytosol] + H+ [cytosol] + Phosphate [cytosol] + Phosphatidylethanolamine (didodecanoyl, n-C12:0) [periplasm]
   Genes: WP_006459128.1 or WP_006459316.1

58. Phosphatidylethanolamine transport via ABC system (n-C14:0, periplasm)
   ATP [cytosol] + H2O [cytosol] + Phosphatidylethanolamine (ditetradecanoyl, n-C14:0) [cytosol] → ADP [cytosol] + H+ [cytosol] + Phosphate [cytosol] + Phosphatidylethanolamine (ditetradecanoyl, n-C14:0) [periplasm]
   Genes: WP_006459128.1 or WP_006459316.1

59. Phosphatidylethanolamine transport via ABC system (n-C14:1, periplasm)
   ATP [cytosol] + H2O [cytosol] + Phosphatidylethanolamine (ditetradec-7-enoyl, n-C14:1) [cytosol] → ADP [cytosol] + H+ [cytosol] + Phosphate [cytosol] + Phosphatidylethanolamine (ditetradec-7-enoyl, n-C14:1) [periplasm]
   Genes: WP_006459128.1 or WP_006459316.1

60. Phosphatidylethanolamine transport via ABC system (n-C16:0, periplasm)
   ATP [cytosol] + H2O [cytosol] + Phosphatidylethanolamine (dihexadecanoyl, n-C16:0) [cytosol] → ADP [cytosol] + H+ [cytosol] + Phosphate [cytosol] + Phosphatidylethanolamine (dihexadecanoyl, n-C16:0) [periplasm]
   Genes: WP_006459128.1 or WP_006459316.1

61. Phosphatidylethanolamine transport via ABC system (n-C16:1, periplasm)
   ATP [cytosol] + H2O [cytosol] + Phosphatidylethanolamine (dihexadec-9enoyl, n-C16:1) [cytosol] → ADP [cytosol] + H+ [cytosol] + Phosphate [cytosol] + Phosphatidylethanolamine (dihexadec-9enoyl, n-C16:1) [periplasm]
   Genes: WP_006459128.1 or WP_006459316.1

62. Phosphatidylethanolamine transport via ABC system (n-C18:0, periplasm)
   ATP [cytosol] + H2O [cytosol] + Phosphatidylethanolamine (dioctadecanoyl, n-C18:0) [cytosol] → ADP [cytosol] + H+ [cytosol] + Phosphate [cytosol] + Phosphatidylethanolamine (dioctadecanoyl, n-C18:0) [periplasm]
   Genes: WP_006459128.1 or WP_006459316.1

63. Phosphatidylethanolamine transport via ABC system (n-C18:1, periplasm)
   ATP [cytosol] + H2O [cytosol] + Phosphatidylethanolamine (dioctadec-11-enoyl, n-C18:1) [cytosol] → ADP [cytosol] + H+ [cytosol] + Phosphate [cytosol] + Phosphatidylethanolamine (dioctadec-11-enoyl, n-C18:1) [periplasm]
   Genes: WP_006459128.1 or WP_006459316.1

64. Phosphatidylglycerol transport via ABC system (n-C12:0, periplasm)
   ATP [cytosol] + H2O [cytosol] + Phosphatidylglycerol (didodecanoyl, n-C12:0) [cytosol] → ADP [cytosol] + H+ [cytosol] + Phosphate [cytosol] + Phosphatidylglycerol (didodecanoyl, n-C12:0) [periplasm]
   Genes: WP_006459128.1 or WP_006459316.1

65. Phosphatidylglycerol transport via ABC system (n-C14:0, periplasm)
   ATP [cytosol] + H2O [cytosol] + Phosphatidylglycerol (ditetradecanoyl, n-C14:0) [cytosol] → ADP [cytosol] + H+ [cytosol] + Phosphate [cytosol] + Phosphatidylglycerol (ditetradecanoyl, n-C14:0) [periplasm]
   Genes: WP_006459128.1 or WP_006459316.1

66. Phosphatidylglycerol transport via ABC system (n-C14:1, periplasm)
   ATP [cytosol] + H2O [cytosol] + Phosphatidylglycerol (ditetradec-7-enoyl, n-C14:1) [cytosol] → ADP [cytosol] + H+ [cytosol] + Phosphate [cytosol] + Phosphatidylglycerol (ditetradec-7-enoyl, n-C14:1) [periplasm]
   Genes: WP_006459128.1 or WP_006459316.1

67. Phosphatidylglycerol transport via ABC system (n-C16:0, periplasm)
   ATP [cytosol] + H2O [cytosol] + Phosphatidylglycerol (dihexadecanoyl, n-C16:0) [cytosol] → ADP [cytosol] + H+ [cytosol] + Phosphate [cytosol] + Phosphatidylglycerol (dihexadecanoyl, n-C16:0) [periplasm]
   Genes: WP_006459128.1 or WP_006459316.1

68. Phosphatidylglycerol transport via ABC system (n-C16:1, periplasm)
   ATP [cytosol] + H2O [cytosol] + Phosphatidylglycerol (dihexadec-9-enoyl, n-C16:1) [cytosol] → ADP [cytosol] + H+ [cytosol] + Phosphate [cytosol] + Phosphatidylglycerol (dihexadec-9-enoyl, n-C16:1) [periplasm]
   Genes: WP_006459128.1 or WP_006459316.1

69. Phosphatidylglycerol transport via ABC system (n-C18:0, periplasm)
   ATP [cytosol] + H2O [cytosol] + Phosphatidylglycerol (dioctadecanoyl, n-C18:0) [cytosol] → ADP [cytosol] + H+ [cytosol] + Phosphate [cytosol] + Phosphatidylglycerol (dioctadecanoyl, n-C18:0) [periplasm]
   Genes: WP_006459128.1 or WP_006459316.1

70. Phosphatidylglycerol transport via ABC system (n-C18:1, periplasm)
   ATP [cytosol] + H2O [cytosol] + Phosphatidylglycerol (dioctadec-11-enoyl, n-C18:1) [cytosol] → ADP [cytosol] + H+ [cytosol] + Phosphate [cytosol] + Phosphatidylglycerol (dioctadec-11-enoyl, n-C18:1) [periplasm]
   Genes: WP_006459128.1 or WP_006459316.1

71. Phosphatidylglycerophosphate transport via ABC system (n-C12:0, periplasm)
   ATP [cytosol] + H2O [cytosol] + Phosphatidylglycerophosphate (didodecanoyl, n-C12:0) [cytosol] → ADP [cytosol] + H+ [cytosol] + Phosphate [cytosol] + Phosphatidylglycerophosphate (didodecanoyl, n-C12:0) [periplasm]
   Genes: WP_006459128.1 or WP_006459316.1

72. Phosphatidylglycerophosphate transport via ABC system (n-C14:0, periplasm)
   ATP [cytosol] + H2O [cytosol] + Phosphatidylglycerophosphate (ditetradecanoyl, n-C14:0) [cytosol] → ADP [cytosol] + H+ [cytosol] + Phosphate [cytosol] + Phosphatidylglycerophosphate (ditetradecanoyl, n-C14:0) [periplasm]
   Genes: WP_006459128.1 or WP_006459316.1

73. Phosphatidylglycerophosphate transport via ABC system (n-C14:1, periplasm)
   ATP [cytosol] + H2O [cytosol] + Phosphatidylglycerophosphate (ditetradec-7-enoyl, n-C14:1) [cytosol] → ADP [cytosol] + H+ [cytosol] + Phosphate [cytosol] + Phosphatidylglycerophosphate (ditetradec-7-enoyl, n-C14:1) [periplasm]
   Genes: WP_006459128.1 or WP_006459316.1

74. Phosphatidylglycerophosphate transport via ABC system (n-C16:0, periplasm)
   ATP [cytosol] + H2O [cytosol] + Phosphatidylglycerophosphate (dihexadecanoyl, n-C16:0) [cytosol] → ADP [cytosol] + H+ [cytosol] + Phosphate [cytosol] + Phosphatidylglycerophosphate (dihexadecanoyl, n-C16:0) [periplasm]
   Genes: WP_006459128.1 or WP_006459316.1

75. Phosphatidylglycerophosphate transport via ABC system (n-C16:1, periplasm)
   ATP [cytosol] + H2O [cytosol] + Phosphatidylglycerophosphate (dihexadec-9-enoyl, n-C16:1) [cytosol] → ADP [cytosol] + H+ [cytosol] + Phosphate [cytosol] + Phosphatidylglycerophosphate (dihexadec-9-enoyl, n-C16:1) [periplasm]
   Genes: WP_006459128.1 or WP_006459316.1

76. Phosphatidylglycerophosphate transport via ABC system (n-C18:0, periplasm)
   ATP [cytosol] + H2O [cytosol] + Phosphatidylglycerophosphate (dioctadecanoyl, n-C18:0) [cytosol] → ADP [cytosol] + H+ [cytosol] + Phosphate [cytosol] + Phosphatidylglycerophosphate (dioctadecanoyl, n-C18:0) [periplasm]
   Genes: WP_006459128.1 or WP_006459316.1

77. Phosphatidylglycerophosphate transport via ABC system (n-C18:1, periplasm)
   ATP [cytosol] + H2O [cytosol] + Phosphatidylglycerophosphate (dioctadec-11-enoyl, n-C18:1) [cytosol] → ADP [cytosol] + H+ [cytosol] + Phosphate [cytosol] + Phosphatidylglycerophosphate (dioctadec-11-enoyl, n-C18:1) [periplasm]
   Genes: WP_006459128.1 or WP_006459316.1

78. Protoheme transport via ABC system (periplasm), EC 3.6.3.41
   ATP [cytosol] + H2O [cytosol] + Protoheme [cytosol] → ADP [cytosol] + H+ [cytosol] + Phosphate [cytosol] + Protoheme [periplasm]
   Genes: WP_006459167.1 and WP_006459168.1 and WP_006459169.1

79. H+/Propionate symporter (periplasm)
   H+ [periplasm] + Propionate (n-C3:0) [periplasm] → H+ [cytosol] + Propionate (n-C3:0) [cytosol]
   Genes: WP_006459040.1

80. Na+/Propionate symporter (periplasm)
   Sodium [periplasm] + Propionate (n-C3:0) [periplasm] → Sodium [cytosol] + Propionate (n-C3:0) [cytosol]
   Genes: WP_006459040.1

81. L-Prolinylglycine (Pro-Gly) transport via ABC system (periplasm)
   ATP [cytosol] + H2O [cytosol] + L-Prolinylglycine [periplasm] → ADP [cytosol] + H+ [cytosol] + Phosphate [cytosol] + L-Prolinylglycine [cytosol]

82. Pyruvate reversible transport via proton symport (periplasm)
   H+ [periplasm] + Pyruvate [periplasm] ⇌ H+ [cytosol] + Pyruvate [cytosol]
   Genes: WP_006459040.1

83. Pyruvate transport via sodium symport
   Sodium [periplasm] + Pyruvate [periplasm] → Sodium [cytosol] + Pyruvate [cytosol]
   Genes: WP_006459040.1

84. L-cysteine uptake via ABC system (periplasm), EC 3.6.3.21
   ATP [cytosol] + H2O [cytosol] + L-Cysteine [periplasm] → ADP [cytosol] + L-Cysteine [cytosol] + H+ [cytosol] + Phosphate [cytosol]

85. L-cysteine export via facilitated transport
   L-Cysteine [cytosol] → L-Cysteine [periplasm]
   Genes: WP_006460353.1

86. D-arabinose transport via proton symport (periplasm)
   H+ [periplasm] + D Arabinose [periplasm] → H+ [cytosol] + D Arabinose [cytosol]

87. D-arabinose transport via proton antiport (periplasm)
   H+ [periplasm] + D Arabinose [cytosol] → H+ [cytosol] + D Arabinose [periplasm]

88. Glutathione export via ABC system (cytoplasm to periplasm)
   ATP [cytosol] + Reduced glutathione [cytosol] + H2O [cytosol] → ADP [cytosol] + H+ [cytosol] + Phosphate [cytosol] + Reduced glutathione [periplasm]

89. Reduced glutathione via ABC system (periplasm)
   ATP [cytosol] + H2O [cytosol] + Reduced glutathione [periplasm] → ADP [cytosol] + Reduced glutathione [cytosol] + H+ [cytosol] + Phosphate [cytosol]
   Genes: WP_006459018.1 and WP_006459026.1 and WP_006459304.1 and WP_006459305.1

90. Indole transport via proton symport, irreversible (periplasm)
   H+ [cytosol] + Indole [cytosol] → H+ [periplasm] + Indole [periplasm]
   Genes: WP_006460249.1 or (WP_006460248.1 and WP_006460249.1) or (WP_006460248.1 and WP_006460891.1) or (WP_006460248.1 and WP_006460249.1 and WP_006460337.1)

91. Indole transport via proton symport, reversible (periplasm)
   H+ [periplasm] + Indole [periplasm] ⇌ H+ [cytosol] + Indole [cytosol]

Subsystem: Transport, Inner Membrane